Organism: Corynebacterium deserti GIMN1.010. Proteins placed by automatic annotation (unreviewed entries).

Sub-pathway: UMP from uracil
Step 1 of 1: uracil phosphoribosyltransferase (EC 2.4.2.9). Genes: upp (CDES_03495, A0A0M4CES9)
  UMP + diphosphate = 5-phospho-alpha-D-ribose 1-diphosphate + uracil [RHEA:13017]

Pathway: UMP biosynthesis via salvage pathway (pyrimidine metabolism) in Corynebacterium deserti GIMN1.010.
